Organism: Mesorhizobium erdmanii. Proteins placed by automatic annotation (unreviewed entries).

Sub-pathway: CDP-diacylglycerol from sn-glycerol 3-phosphate
Step 3 of 3: phosphatidate cytidylyltransferase (EC 2.7.7.41). Genes: EB233_19355 (A0A6M7UMV5)
  a 1,2-diacyl-sn-glycero-3-phosphate + CTP + H(+) = a CDP-1,2-diacyl-sn-glycerol + diphosphate [RHEA:16229]

Pathway: CDP-diacylglycerol biosynthesis (phospholipid metabolism) in Mesorhizobium erdmanii.
